One subsystem of AGORA2 Lachnospira pectinoschiza ERR1022352, a genome-scale metabolic model of Lachnospira pectinoschiza ERR1022352, version 2.01: 8 reactions and 13 genes.
Reactions are grouped by the subsystem they have in other AGORA2 strains.

1. CDPglucose 4,6-hydro-lyase, EC 4.2.1.45
   CDPglucose → CDP-4-dehydro-6-deoxy-D-glucose + H2O  (cytoplasm)
   Genes: ERR1022352.contigs.RAST.CDS.1510

2. Glutamine-Fructose-6-Phosphate Transaminase, EC 2.6.1.16
   D-Fructose 6-phosphate + L-glutamine → D-Glucosamine 6-phosphate + L-glutamate  (cytoplasm)
   Genes: ERR1022352.contigs.RAST.CDS.2523

3. UDP-N-Acetylglucosamine Diphosphorylase, EC 2.7.7.23
   N-Acetyl-D-glucosamine 1-phosphate + H+ + UTP → Diphosphate + UDP-N-acetyl-alpha-D-glucosamine(2-)  (cytoplasm)
   Genes: (ERR1022352.contigs.RAST.CDS.707 and unknown gene) or ERR1022352.contigs.RAST.CDS.759

4. UDP-N-acetylglucosamine 2-epimerase, EC 5.1.3.14
   UDP-N-acetyl-alpha-D-glucosamine(2-) ⇌ UDP-N-acetyl-D-mannosamine  (cytoplasm)

5. beta-1,4-N-acetylmannosaminyltransferase, EC 2.4.1.187
   UDP-N-acetyl-D-mannosamine + Undecaprenyl diphospho N-acetyl-glucosamine ⇌ N-Acetyl-beta-D-mannosaminyl-1,4-N-acetyl-D- glucosaminyldiphosphoundecaprenol + H+ + UDP  (cytoplasm)
   Genes: ERR1022352.contigs.RAST.CDS.2527

6. UDP-N-Acetylglucosamine 4-Epimerase, EC 5.1.3.7
   UDP-N-acetyl-alpha-D-glucosamine(2-) ⇌ UDP-N-acetyl-D-galactosamine(2-)  (cytoplasm)
   Genes: ERR1022352.contigs.RAST.CDS.272 or ERR1022352.contigs.RAST.CDS.1504 or ERR1022352.contigs.RAST.CDS.2498 or ERR1022352.contigs.RAST.CDS.2503 or ERR1022352.contigs.RAST.CDS.271 or ERR1022352.contigs.RAST.CDS.755

7. UDP-N-acetylglucosamine 1-carboxyvinyltransferase (EC 2.5.1.7)
   Phosphoenolpyruvate + UDP-N-acetyl-alpha-D-glucosamine(2-) ⇌ phosphate + UDP-N-acetyl-3-O-(1-carboxyvinyl)-D-glucosamine  (cytoplasm)
   Genes: ERR1022352.contigs.RAST.CDS.818

8. UDPgalactopyranose mutase, EC 5.4.99.9
   UDP-D-galactose(2-) → UDP-D-galacto-1,4-furanose  (cytoplasm)
   Genes: ERR1022352.contigs.RAST.CDS.762

Subsystem: Aminosugar metabolism